Nitrogen metabolism in Klebsiella quasipneumoniae
Subsystem of 1463165.411 (emmamglass/ProbioticsAndWomensHealth), a genome-scale metabolic model of Klebsiella quasipneumoniae. It holds 6 reactions and 17 genes.
The model file names no subsystems; reactions are grouped by the subsystem or pathway that their identifiers have in BiGG, VMH, KEGG or MetaCyc, so a group may be only a fragment of its pathway.
Identifiers like cyo:CD187_22175 are KEGG genes, often of other species, which seem to stand in for this genome's matching genes.

1. ammonia:ferricytochrome-c oxidoreductase (rxn03978_c), EC 1.7.2.2
   2 H2O + NH3 + 6 Cytochrome c3+ ⇌ 7 H+ + Nitrite + 6 Cytochrome c2+  (cytosol)
   Genes: cyo:CD187_22175 or prag:EKN56_20175

2. ammonium-hydroxide:NADP+ oxidoreductase (rxn14028_c), EC 1.7.1.4
   3 NADH + 4 H+ + Nitrite → NH4OH + H2O + 3 NAD  (cytosol)
   Genes: ebu:CUC76_17505 or ebu:CUC76_25370 or kqu:AVR78_02610

3. ethylnitronate:oxygen 2-oxidoreductase (nitrite-forming) (rxn14250_c), EC 1.13.12.16
   Ethylnitronate + O2 + H+ + FMNH2 ⇌ H2O + FMN + Acetaldehyde + Nitrite  (cytosol)
   Genes: bao:BAMF_2926 or ebu:CUC76_02730

4. ATP:carbamate phosphotransferase (rxn01016_c), EC 2.7.2.2
   Carbamate + ATP ⇌ ADP + Carbamoylphosphate  (cytosol)
   Genes: kqu:AVR78_08400 or haxi:HAALTHF_04080n or kqu:AVR78_08405

5. reduced ferredoxin:dinitrogen oxidoreductase (ATP-hydrolysing) (rxn06874_c), EC 1.18.6.1
   N2 + 16 H2O + 16 ATP + 8 Reducedferredoxin ⇌ H2 + 16 ADP + 16 Phosphate + 2 NH3 + 6 H+ + 8 Oxidizedferredoxin  (cytosol)
   Genes: ckn:Calkro_2120 or kqu:AVR78_21515 or kqu:AVR78_21520 or dku:Desku_2205 or dalk:DSCA_49930 or kpv:KPNIH29_17525

6. Hydroxylamine Reductase (Nadh) (rxn27936_c), EC 1.7.1.10, 1.7.99.1
   Hydroxylamine + NADH + 2 H+ → H2O + NAD + NH3  (cytosol)
   Genes: kqu:AVR78_13355

Genes: ebu:CUC76_17505, ebu:CUC76_25370, kqu:AVR78_02610, cyo:CD187_22175, prag:EKN56_20175, kqu:AVR78_08400, haxi:HAALTHF_04080n, kqu:AVR78_08405, bao:BAMF_2926, ebu:CUC76_02730, ckn:Calkro_2120, kqu:AVR78_21515, kqu:AVR78_21520, dku:Desku_2205, dalk:DSCA_49930, kpv:KPNIH29_17525, kqu:AVR78_13355